One subsystem of EMBL GEMs Colwellia marinimaniae MTCD1, a genome-scale metabolic model of Colwellia marinimaniae MTCD1: 24 reactions and 23 genes.
The model file names no subsystems; reactions are grouped by the subsystem or pathway that their identifiers have in BiGG, VMH, KEGG or MetaCyc, so a group may be only a fragment of its pathway.

- L-Aspartate + GTP + IMP => N6-(1,2-Dicarboxyethyl)-AMP + GDP + 2 H+ + Phosphate in the cytosol. Adenylosuccinate synthase (EC 6.3.4.4), encoded by WP_057179404.1.
- N6-(1,2-Dicarboxyethyl)-AMP <=> AMP + Fumarate in the cytosol. Adenylsuccinate lyase (EC 4.3.2.2), encoded by WP_057180766.1.
- (S)-2-[5-Amino-1-(5-phospho-D-ribosyl)imidazole-4-carboxamido]succinate <=> 5-Amino-1-(5-Phospho-D-ribosyl)imidazole-4-carboxamide + Fumarate in the cytosol. Adenylosuccinate lyase (EC 4.3.2.2), encoded by WP_057180766.1.
- 10-Formyltetrahydrofolate + 5-Amino-1-(5-Phospho-D-ribosyl)imidazole-4-carboxamide <=> 5-Formamido-1-(5-phospho-D-ribosyl)imidazole-4-carboxamide + 5,6,7,8-Tetrahydrofolate in the cytosol. Phosphoribosylaminoimidazolecarboxamide formyltransferase (EC 2.1.2.3), encoded by WP_057179522.1.
- H2O + IMP <=> 5-Formamido-1-(5-phospho-D-ribosyl)imidazole-4-carboxamide in the cytosol. IMP cyclohydrolase (EC 3.5.4.10), encoded by WP_057179522.1.
- 10-Formyltetrahydrofolate + N1-(5-Phospho-D-ribosyl)glycinamide <=> N2-Formyl-N1-(5-phospho-D-ribosyl)glycinamide + H+ + 5,6,7,8-Tetrahydrofolate in the cytosol. Phosphoribosylglycinamide formyltransferase (EC 2.1.2.2), encoded by WP_057180564.1.
- ATP + N2-Formyl-N1-(5-phospho-D-ribosyl)glycinamide + L-Glutamine + H2O => ADP + 2-(Formamido)-N1-(5-phospho-D-ribosyl)acetamidine + L-Glutamate + H+ + Phosphate in the cytosol. Phosphoribosylformylglycinamidine synthase (EC 6.3.5.3), encoded by WP_088568910.1.
- ATP + 2-(Formamido)-N1-(5-phospho-D-ribosyl)acetamidine => ADP + 5-amino-1-(5-phospho-D-ribosyl)imidazole + 2 H+ + Phosphate in the cytosol. Phosphoribosylaminoimidazole synthase (EC 6.3.3.1), encoded by WP_057180566.1.
- 5-amino-1-(5-phospho-D-ribosyl)imidazole + ATP + Bicarbonate => 5-phosphoribosyl-5-carboxyaminoimidazole + ADP + H+ + Phosphate in the cytosol. Phosphoribosylaminoimidazole carboxylase (EC 6.3.4.18), encoded by WP_057183577.1.
- 5-amino-1-(5-phospho-D-ribosyl)imidazole-4-carboxylate <=> 5-phosphoribosyl-5-carboxyaminoimidazole in the cytosol. Phosphoribosylaminoimidazole carboxylase (mutase rxn) (EC 5.4.99.18), encoded by WP_057183579.1.
- L-Aspartate + Carbamoyl phosphate => N-Carbamoyl-L-aspartate + H+ + Phosphate in the cytosol. Aspartate carbamoyltransferase (EC 2.1.3.2), encoded by WP_057183029.1.
- (S)-Dihydroorotate + H2O <=> N-Carbamoyl-L-aspartate + H+ in the cytosol. Dihydroorotase (EC 3.5.2.3), encoded by WP_057180935.1 or WP_057180975.1 or WP_057183029.1.
- ATP + L-Glutamine + H2O + UTP => ADP + CTP + L-Glutamate + 2 H+ + Phosphate in the cytosol. CTP synthase (glutamine) (EC 6.3.4.2), encoded by WP_057181905.1.
- (S)-Dihydroorotate + Ubiquinone-8 => Orotate + Ubiquinol-8 in the cytosol. Dihydoorotic acid dehydrogenase (quinone8), encoded by WP_057180863.1.
- Orotidine 5'-phosphate + Diphosphate <=> Orotate + 5-Phospho-alpha-D-ribose 1-diphosphate in the cytosol. Orotate phosphoribosyltransferase (EC 2.4.2.10), encoded by WP_057179211.1.
- L-Glutamine + H2O + 5-Phospho-alpha-D-ribose 1-diphosphate => L-Glutamate + Diphosphate + 5-Phospho-beta-D-ribosylamine in the cytosol. Glutamine phosphoribosyldiphosphate amidotransferase (EC 2.4.2.14), encoded by WP_057181763.1.
- ATP + Glycine + 5-Phospho-beta-D-ribosylamine <=> ADP + N1-(5-Phospho-D-ribosyl)glycinamide + H+ + Phosphate in the cytosol. Phosphoribosylglycinamide synthase (EC 6.3.4.13), encoded by WP_057179524.1.
- (S)-Dihydroorotate + Menaquinone 8 => Menaquinol 8 + Orotate in the cytosol. Dihydroorotic acid (menaquinone-8), encoded by WP_057180863.1.
- (S)-Dihydroorotate + O2 => Hydrogen peroxide + Orotate in the cytosol. Dihydoorotic acid dehydrogenase  irreversible (EC 1.3.99.11), encoded by WP_057180863.1.
- H2O + IMP + NAD+ => H+ + NADH + Xanthosine 5'-phosphate in the cytosol. IMP dehydrogenase (EC 1.1.1.205), encoded by WP_057181164.1 or WP_057181283.1 or WP_057182179.1.
- ATP + Ammonium + Xanthosine 5'-phosphate => AMP + GMP + 2 H+ + Diphosphate in the cytosol. GMP synthase (EC 6.3.5.2), encoded by WP_057181587.1.
- ATP + L-Glutamine + H2O + Xanthosine 5'-phosphate => AMP + L-Glutamate + GMP + 2 H+ + Diphosphate in the cytosol. GMP synthase (EC 6.3.5.2), encoded by WP_057181587.1 or WP_057182176.1.
- H+ + Orotidine 5'-phosphate => CO2 + UMP in the cytosol. Orotidine-5'-phosphate decarboxylase (EC 4.1.1.23), encoded by WP_057181084.1.
- 5-amino-1-(5-phospho-D-ribosyl)imidazole-4-carboxylate + L-Aspartate + ATP => (S)-2-[5-Amino-1-(5-phospho-D-ribosyl)imidazole-4-carboxamido]succinate + ADP + H+ + Phosphate in the cytosol. Phosphoribosylaminoimidazolesuccinocarboxamide synthase (EC 6.3.2.6), encoded by WP_057180761.1.

Genes: WP_057180766.1, WP_057179404.1, WP_057179522.1, WP_057183577.1, WP_057183579.1, WP_057183029.1, WP_057181905.1, WP_057180863.1, WP_057180935.1, WP_057180975.1, WP_057180564.1, WP_057181763.1, WP_057181587.1, WP_057182176.1, WP_057181164.1, WP_057181283.1, WP_057182179.1, WP_057181084.1, WP_057179211.1, WP_057179524.1, WP_057180566.1, WP_057180761.1, WP_088568910.1

Subsystem: Purine and Pyrimidine Biosynthesis